Glycosphingolipid biosynthesis - lacto and neolacto series - Puma concolor (puma)
KEGG pathway pcoo00601
Organism: Puma concolor (puma) (Eukaryotes > Animals > Mammals > Carnivora)
Projected from a reference pathway through KEGG orthologs, so not all of it need apply to this organism.
Class: Metabolism > Glycan biosynthesis and metabolism

[Glycosphingolipid biosynthesis, lacto-series, LacCer => Lc4Cer (module M00070, complete in this genome)]
1) Lactosylceramide => Lc3Cer. UDP-N-acetyl-D-glucosamine + Lactosylceramide <=> UDP + Lc3Cer (R05971, EC 2.4.1.206). Catalysed by beta-1,3-N-acetylglucosaminyltransferase 5: B3GNT5 (112849745).
2) Lc3Cer => Lc4Cer. UDP-D-galactose + Lc3Cer <=> UDP + Lc4Cer (R06006, EC 2.4.1.86). Catalysed by beta-1,3-galactosyltransferase 5: B3GALT5 (112850147); beta-1,3-galactosyltransferase 1: B3GALT1 (112848852); beta-1,3-galactosyltransferase 2: B3GALT2 (112864818).

[Further reactions]
* Lc3Cer => Paragloboside. UDP-D-galactose + Lc3Cer <=> UDP + Paragloboside (R05977, EC 2.4.1.275, 2.4.1.-). Catalysed by beta-1,4-galactosyltransferase 1: B4GALT1 (112850430); beta-1,4-galactosyltransferase 2: B4GALT2 (112848388); beta-1,4-galactosyltransferase 3: B4GALT3 (112851740); beta-1,4-galactosyltransferase 4: B4GALT4 (112850255).
* Lc4Cer => 3'-isoLM1. CMP-N-acetylneuraminate + Lc4Cer <=> CMP + 3'-isoLM1 (R06153, EC 2.4.3.6). Catalysed by N-acetyllactosaminide alpha-2,3-sialyltransferase (sialyltransferase 6): ST3GAL3 (112871811); beta-galactoside alpha-2,3-sialyltransferase (sialyltransferase 4C): ST3GAL4 (112866167).
* Lc4Cer => IV2Fuc-Lc4Cer. GDP-L-fucose + Lc4Cer <=> GDP + IV2Fuc-Lc4Cer (R06156, EC 2.4.1.69). Catalysed by galactoside 2-L-fucosyltransferase 1/2: FUT1 (112851000).
* IV2Fuc-Lc4Cer => Type IA glycolipid. UDP-N-acetyl-D-galactosamine + IV2Fuc-Lc4Cer <=> UDP + Type IA glycolipid (R06167, EC 2.4.1.40). Catalysed by histo-blood group ABO system transferase: 112864870.
* IV2Fuc-Lc4Cer => Type IB glycolipid. UDP-D-galactose + IV2Fuc-Lc4Cer <=> UDP + Type IB glycolipid (R06168, EC 2.4.1.37). Catalysed by histo-blood group ABO system transferase: 112864870.
* Lc4Cer => (Gal)3 (Glc)1 (GlcNAc)1 (Cer)1. UDP-D-galactose + Lc4Cer <=> UDP + G00038 (R06169, EC 2.4.1.87). Catalysed by N-acetyllactosaminide 3-alpha-galactosyltransferase: GGTA1 (112864705).
* (Gal)3 (Glc)1 (GlcNAc)1 (Cer)1 => Type IB glycolipid. GDP-L-fucose + G00038 <=> GDP + Type IB glycolipid (R06170, EC 2.4.1.69). Catalysed by galactoside 2-L-fucosyltransferase 1/2: FUT1.
* Paragloboside => nLc5Cer. UDP-N-acetyl-D-glucosamine + Paragloboside <=> UDP + nLc5Cer (R05975, EC 2.4.1.149). Catalysed by N-acetyllactosaminide beta-1,3-N-acetylglucosaminyltransferase: B3GNT2 (112868790); beta-1,3-N-acetylglucosaminyltransferase 3: B3GNT3 (112852386); beta-1,3-N-acetylglucosaminyltransferase 4: B3GNT4 (112870348).
* nLc5Cer => nLc6Cer. UDP-D-galactose + nLc5Cer <=> UDP + nLc6Cer (R06033, EC 2.4.1.-). Catalysed by beta-1,4-galactosyltransferase 1: B4GALT1; beta-1,4-galactosyltransferase 3: B4GALT3; beta-1,4-galactosyltransferase 4: B4GALT4.
* nLc6Cer => nLc7Cer. UDP-N-acetyl-D-glucosamine + nLc6Cer <=> UDP + nLc7Cer (R05974, EC 2.4.1.149). Catalysed by N-acetyllactosaminide beta-1,3-N-acetylglucosaminyltransferase: B3GNT2; beta-1,3-N-acetylglucosaminyltransferase 3: B3GNT3.
* nLc6Cer => VI2Fuc-nLc6. GDP-L-fucose + nLc6Cer <=> GDP + VI2Fuc-nLc6 (R06035, EC 2.4.1.69). Catalysed by galactoside 2-L-fucosyltransferase 1/2: FUT1.
* VI2Fuc-nLc6 => (Gal)3 (Glc)1 (GlcNAc)2 (LFuc)2 (Cer)1. GDP-L-fucose + VI2Fuc-nLc6 <=> GDP + G00081 (R06076, EC 2.4.1.152, 2.4.1.65). Catalysed by 4-galactosyl-N-acetylglucosaminide 3-alpha-L-fucosyltransferase: FUT9 (112862315); galactoside alpha-1,3-fucosyltransferase 5: 112853013.
* (Gal)3 (Glc)1 (GlcNAc)2 (LFuc)2 (Cer)1 => Trifucosyl Lewis y. GDP-L-fucose + G00081 <=> GDP + Trifucosyl Lewis y (R06227, EC 2.4.1.152, 2.4.1.65). Catalysed by 4-galactosyl-N-acetylglucosaminide 3-alpha-L-fucosyltransferase: FUT9; galactoside alpha-1,3-fucosyltransferase 5: 112853013.
* VI2Fuc-nLc6 => (Gal)4 (Glc)1 (GlcNAc)2 (LFuc)1 (Cer)1. UDP-D-galactose + VI2Fuc-nLc6 <=> UDP + G00083 (R06190, EC 2.4.1.37). Catalysed by histo-blood group ABO system transferase: 112864870.
* VI2Fuc-nLc6 => (Gal)3 (GalNAc)1 (Glc)1 (GlcNAc)2 (LFuc)1 (Cer)1. UDP-N-acetyl-D-galactosamine + VI2Fuc-nLc6 <=> UDP + G00072 (R06193, EC 2.4.1.40). Catalysed by histo-blood group ABO system transferase: 112864870.
* nLc6Cer => VI3NeuAc-nLc6Cer. CMP-N-acetylneuraminate + nLc6Cer <=> CMP + VI3NeuAc-nLc6Cer (R06037, EC 2.4.3.6). Catalysed by N-acetyllactosaminide alpha-2,3-sialyltransferase (sialyltransferase 10): ST3GAL6 (112850144).
* nLc6Cer => V3Fuc-nLc6Cer. GDP-L-fucose + nLc6Cer <=> GDP + V3Fuc-nLc6Cer (R06038, EC 2.4.1.152, 2.4.1.65). Catalysed by 4-galactosyl-N-acetylglucosaminide 3-alpha-L-fucosyltransferase: FUT9; galactoside alpha-1,3-fucosyltransferase 5: 112853013.
* V3Fuc-nLc6Cer => V3Fuc,III3Fuc-nLc6Cer. GDP-L-fucose + V3Fuc-nLc6Cer <=> GDP + V3Fuc,III3Fuc-nLc6Cer (R06221, EC 2.4.1.152, 2.4.1.65). Catalysed by 4-galactosyl-N-acetylglucosaminide 3-alpha-L-fucosyltransferase: FUT9; galactoside alpha-1,3-fucosyltransferase 5: 112853013.
* nLc6Cer => (Gal)3 (Glc)1 (GlcNAc)3 (Cer)1. UDP-N-acetyl-D-glucosamine + nLc6Cer <=> UDP + G00077 (R06189, EC 2.4.1.150). Catalysed by N-acetyllactosaminide beta-1,6-N-acetylglucosaminyltransferase: GCNT2 (112853742), 112853769.
* nLc6Cer => III3Fuc-nLc6Cer. GDP-L-fucose + nLc6Cer <=> GDP + III3Fuc-nLc6Cer (R06230, EC 2.4.1.152, 2.4.1.65). Catalysed by 4-galactosyl-N-acetylglucosaminide 3-alpha-L-fucosyltransferase: FUT9; galactoside alpha-1,3-fucosyltransferase 5: 112853013.
* Paragloboside => IV3Gala-nLc4-Cer. UDP-D-galactose + Paragloboside <=> UDP + IV3Gala-nLc4-Cer (R05978, EC 2.4.1.87). Catalysed by N-acetyllactosaminide 3-alpha-galactosyltransferase: GGTA1.
* IV3Gala-nLc4-Cer => Type II B antigen. GDP-L-fucose + IV3Gala-nLc4-Cer <=> GDP + Type II B antigen (R06027, EC 2.4.1.-). Catalysed by galactoside 2-L-fucosyltransferase 1/2: FUT1.
* Paragloboside => IV2Fuc-nLc4Cer. GDP-L-fucose + Paragloboside <=> GDP + IV2Fuc-nLc4Cer (R06024, EC 2.4.1.69). Catalysed by galactoside 2-L-fucosyltransferase 1/2: FUT1.
* IV2Fuc-nLc4Cer => Type II B antigen. UDP-D-galactose + IV2Fuc-nLc4Cer <=> UDP + Type II B antigen (R06029, EC 2.4.1.37). Catalysed by histo-blood group ABO system transferase: 112864870.
* IV2Fuc-nLc4Cer => III3,IV2Fuc-nLc4Cer. GDP-L-fucose + IV2Fuc-nLc4Cer <=> GDP + III3,IV2Fuc-nLc4Cer (R06095, EC 2.4.1.152, 2.4.1.65). Catalysed by 4-galactosyl-N-acetylglucosaminide 3-alpha-L-fucosyltransferase: FUT9; galactoside alpha-1,3-fucosyltransferase 5: 112853013.
* IV2Fuc-nLc4Cer => Type II A antigen. UDP-N-acetyl-D-galactosamine + IV2Fuc-nLc4Cer <=> UDP + Type II A antigen (R06187, EC 2.4.1.40). Catalysed by histo-blood group ABO system transferase: 112864870.
* Paragloboside => III3Fuc-nLc4Cer. GDP-L-fucose + Paragloboside <=> GDP + III3Fuc-nLc4Cer (R06025, EC 2.4.1.152, 2.4.1.65). Catalysed by 4-galactosyl-N-acetylglucosaminide 3-alpha-L-fucosyltransferase: FUT9; galactoside alpha-1,3-fucosyltransferase 5: 112853013.
* Paragloboside => Sialyl-3-paragloboside. CMP-N-acetylneuraminate + Paragloboside <=> CMP + Sialyl-3-paragloboside (R06026, EC 2.4.3.6). Catalysed by N-acetyllactosaminide alpha-2,3-sialyltransferase (sialyltransferase 10): ST3GAL6.
* Sialyl-3-paragloboside => 3',8'-LD1. CMP-N-acetylneuraminate + Sialyl-3-paragloboside <=> CMP + 3',8'-LD1 (R06032, EC 2.4.3.8). Catalysed by alpha-N-acetylneuraminate alpha-2,8-sialyltransferase (sialyltransferase 8A): ST8SIA1 (112867675).
* Sialyl-3-paragloboside => IV3NeuAc,III3Fuc-nLc4Cer. GDP-L-fucose + Sialyl-3-paragloboside <=> GDP + IV3NeuAc,III3Fuc-nLc4Cer (R06075, EC 2.4.1.65). Catalysed by galactoside alpha-1,3-fucosyltransferase 5: 112853013.
* Sialyl-3-paragloboside => IV4GalNAcb-SPG ganglioside. Sialyl-3-paragloboside + UDP-N-acetyl-D-galactosamine <=> IV4GalNAcb-SPG ganglioside + UDP (R13169, EC 2.4.1.165). Catalysed by beta-1,4-N-acetylgalactosaminyltransferase 2: B4GALNT2 (112854054).
* Paragloboside => IV4Gala-nLc4-Cer. UDP-D-galactose + Paragloboside <=> UDP + IV4Gala-nLc4-Cer (R11375, EC 2.4.1.228). Catalysed by lactosylceramide 4-alpha-galactosyltransferase: A4GALT (112863679).
* Paragloboside => PX2. UDP-N-acetyl-D-galactosamine + Paragloboside <=> UDP + PX2 (R11378, EC 2.4.1.79). Catalysed by galactosylgalactosylglucosylceramide beta-D-acetylgalactosaminyltransferase: B3GALNT1 (112849744).
* Gal-TypeIIA glycolipid => Type IIIH glycolipid. GDP-L-fucose + Gal-TypeIIA glycolipid <=> GDP + Type IIIH glycolipid (R06031, EC 2.4.1.69). Catalysed by galactoside 2-L-fucosyltransferase 1/2: FUT1.
* Type IIIH glycolipid => Type IIIA glycolipid. UDP-N-acetyl-D-galactosamine + Type IIIH glycolipid <=> UDP + Type IIIA glycolipid (R06197, EC 2.4.1.40). Catalysed by histo-blood group ABO system transferase: 112864870.
* nLc8Cer => (Gal)4 (Glc)1 (GlcNAc)3 (LFuc)1 (Cer)1. GDP-L-fucose + nLc8Cer <=> GDP + G00084 (R06039, EC 2.4.1.152, 2.4.1.65). Catalysed by 4-galactosyl-N-acetylglucosaminide 3-alpha-L-fucosyltransferase: FUT9; galactoside alpha-1,3-fucosyltransferase 5: 112853013.
* (Gal)4 (Glc)1 (GlcNAc)3 (LFuc)1 (Cer)1 => (Gal)4 (Glc)1 (GlcNAc)3 (LFuc)2 (Cer)1. GDP-L-fucose + G00084 <=> GDP + G00085 (R06222, EC 2.4.1.152, 2.4.1.65). Catalysed by 4-galactosyl-N-acetylglucosaminide 3-alpha-L-fucosyltransferase: FUT9; galactoside alpha-1,3-fucosyltransferase 5: 112853013.
* (Gal)4 (Glc)1 (GlcNAc)3 (LFuc)2 (Cer)1 => (Gal)4 (Glc)1 (GlcNAc)3 (LFuc)3 (Cer)1. GDP-L-fucose + G00085 <=> GDP + G00086 (R06224, EC 2.4.1.152, 2.4.1.65). Catalysed by 4-galactosyl-N-acetylglucosaminide 3-alpha-L-fucosyltransferase: FUT9; galactoside alpha-1,3-fucosyltransferase 5: 112853013.
* (Gal)4 (GalNAc)1 (Glc)1 (GlcNAc)2 (LFuc)1 (Cer)1 => (Gal)4 (GalNAc)1 (Glc)1 (GlcNAc)2 (LFuc)2 (Cer)1. GDP-L-fucose + G00073 <=> GDP + G00074 (R06041, EC 2.4.1.69). Catalysed by galactoside 2-L-fucosyltransferase 1/2: FUT1.
* (Gal)4 (GalNAc)1 (Glc)1 (GlcNAc)2 (LFuc)2 (Cer)1 => Type IIIAb. UDP-N-acetyl-D-galactosamine + G00074 <=> UDP + Type IIIAb (R06191, EC 2.4.1.40). Catalysed by histo-blood group ABO system transferase: 112864870.
* GDP-L-fucose + iso-nLc8Cer <=> GDP + Monofucosyllactoisooctaosylceramide (R06085, EC 2.4.1.69). Catalysed by galactoside 2-L-fucosyltransferase 1/2: FUT1.
* GDP-L-fucose + Monofucosyllactoisooctaosylceramide <=> GDP + G00079 (R06086, EC 2.4.1.69). Catalysed by galactoside 2-L-fucosyltransferase 1/2: FUT1.
* GDP-L-fucose + iso-nLc8Cer <=> GDP + Monofucosyllactoisooctaosylceramide (R06089, EC 2.4.1.69). Catalysed by galactoside 2-L-fucosyltransferase 1/2: FUT1.
* GDP-L-fucose + Monofucosyllactoisooctaosylceramide <=> GDP + G00079 (R06090, EC 2.4.1.69). Catalysed by galactoside 2-L-fucosyltransferase 1/2: FUT1.

[Modules complete in this genome]
* Glycosphingolipid biosynthesis, lacto-series, LacCer => Lc4Cer (M00070)
* Glycosphingolipid biosynthesis, neolacto-series, LacCer => nLc4Cer (M00071)
